Methionine Metabolism in Acidothermus cellulolyticus 11B 11B ATCC 43068
Subsystem of EMBL GEMs Acidothermus cellulolyticus 11B 11B ATCC 43068, a genome-scale metabolic model of Acidothermus cellulolyticus 11B 11B ATCC 43068. It holds 17 reactions and 10 genes.
The model file names no subsystems; reactions are grouped by the subsystem or pathway that their identifiers have in BiGG, VMH, KEGG or MetaCyc, so a group may be only a fragment of its pathway.

1. Homoserine O trans acetylase (HSERTA), EC 2.3.1.31
   Acetyl-CoA + L-Homoserine <-> Coenzyme A + O Acetyl L homoserine  (cytosol)

2. O acetylhomoserine  thiol  lyase (AHSERL2), EC 2.5.1.49
   Hydrogen sulfide + O Acetyl L homoserine -> Acetate + H+ + L-Homocysteine  (cytosol)
   Genes: WP_011720260.1

3. Adenosylhomocysteinase (AHCi), EC 3.3.1.1
   S-Adenosyl-L-homocysteine + H2O <-> Adenosine + L-Homocysteine  (cytosol)
   Genes: WP_011719305.1

4. Homocysteine S-methyltransferase (HCYSMT), EC 2.1.1.10
   S-Adenosyl-L-methionine + L-Homocysteine -> S-Adenosyl-L-homocysteine + H+ + L-Methionine  (cytosol)
   Genes: WP_011719074.1

5. Methionine adenosyltransferase (METAT), EC 2.5.1.6
   ATP + H2O + L-Methionine -> S-Adenosyl-L-methionine + Phosphate + Diphosphate  (cytosol)
   Genes: WP_041834987.1

6. Methionine g lyase (METGL), EC 4.4.1.11
   H2O + L-Methionine -> 2-Oxobutanoate + Ammonium + Methanethiol  (cytosol)
   Genes: WP_011720260.1

7. Methionine oxidation (spontaneous) (METOX1s)
   Hydrogen peroxide + L-Methionine -> H2O + L-Methionine Sulfoxide  (cytosol)
   Genes: none (spontaneous)

8. L-methionine-S-oxide reductase (METSOXR1), EC 1.8.4.14
   L-Methionine Sulfoxide + Reduced thioredoxin -> H2O + L-Methionine + Oxidized thioredoxin  (cytosol)
   Genes: (WP_011719378.1 and WP_011720733.1) or (WP_011719511.1 and WP_011720733.1) or (WP_011720733.1 and WP_011720984.1)

9. Methionine oxidation 2 (spontaneous) (METOX2s)
   Hydrogen peroxide + L-Methionine -> H2O + L-methionine-R-sulfoxide  (cytosol)
   Genes: none (spontaneous)

10. L-methionine-R-sulfoxide reductase (METSOXR2), EC 1.8.4.14
   L-methionine-R-sulfoxide + Reduced thioredoxin -> H2O + L-Methionine + Oxidized thioredoxin  (cytosol)
   Genes: WP_011720214.1

11. Methionine synthase (METS), EC 2.1.1.13
   5-Methyltetrahydrofolate + L-Homocysteine -> H+ + L-Methionine + 5,6,7,8-Tetrahydrofolate  (cytosol)
   Genes: WP_011720009.1

12. Metb1 (METB1), EC 2.5.1.48
   L-Cysteine + O Acetyl L homoserine -> Acetate + L-Cystathionine + H+  (cytosol)
   Genes: WP_011720260.1

13. Cystathionine g lyase (CYSTGL), EC 4.4.1.1
   L-Cystathionine + H2O -> 2-Oxobutanoate + L-Cysteine + Ammonium  (cytosol)

14. O-succinylhomoserine lyase (L-cysteine) (SHSL1), EC 2.5.1.48
   L-Cysteine + O-Succinyl-L-homoserine -> L-Cystathionine + H+ + Succinate  (cytosol)
   Genes: WP_011720260.1

15. Homoserine O-succinyltransferase (HSST), EC 2.3.1.46
   L-Homoserine + Succinyl-CoA -> Coenzyme A + O-Succinyl-L-homoserine  (cytosol)

16. O-succinylhomoserine lyase (H2S) (SHSL2r), EC 2.5.1.48
   Hydrogen sulfide + O-Succinyl-L-homoserine -> H+ + L-Homocysteine + Succinate  (cytosol)
   Genes: WP_011720260.1

17. O succinylhomoserine lyase  elimination   reversible (SHSL4r), EC 4.2.99.9
   H2O + O-Succinyl-L-homoserine -> 2-Oxobutanoate + H+ + Ammonium + Succinate  (cytosol)
   Genes: WP_011720260.1

Genes: WP_011719305.1, WP_011720260.1, WP_011719074.1, WP_041834987.1, WP_011720009.1, WP_011719378.1, WP_011720733.1, WP_011719511.1, WP_011720984.1, WP_011720214.1